Organism: Sus scrofa

Receptors in cell-cell communication lists:
- CDH11: listed by ConnectomeDB2025; inferred from the human pair; PMID 29742438
- [this ligand]: listed by ConnectomeDB2025; inferred from the human pair; PMID 29742438

Ligand: CDH8